# Predicted complex POU3F3-POU5F1-SCRT1
Organism: Homo sapiens
Complex Portal accession: CPX-12800

Components:
- POU3F3 (POU domain, class 3, transcription factor 3, UniProt P20264)
- POU5F1 (POU domain, class 5, transcription factor 1, UniProt Q01860)
- SCRT1 (Transcriptional repressor scratch 1, UniProt Q9BWW7)

hu.MAP: huMAP3_03624.1
Evidence: machine learning method evidence used in automatic assertion (ECO:0008004)